Multi-process regulation > phosphatidylinositol and inositol phosphate system > degradation > SAC phosphoinositide phosphatase activities
Miscanthus sinensis, MapMan bin assignment (PLAZA 5.0)

Identifier: 27.5.2.7
Parent bin: Multi-process regulation > phosphatidylinositol and inositol phosphate system > degradation
Child terms with annotated genes: Multi-process regulation > phosphatidylinositol and inositol phosphate system > degradation > SAC phosphoinositide phosphatase activities > SAC-group-I phosphoinositide 3,5-phosphatase (7); Multi-process regulation > phosphatidylinositol and inositol phosphate system > degradation > SAC phosphoinositide phosphatase activities > SAC-group-II  phosphoinositide 3-/4-phosphatase (5); Multi-process regulation > phosphatidylinositol and inositol phosphate system > degradation > SAC phosphoinositide phosphatase activities > SAC-group-III phosphoinositide phosphatase (3)

Multi-process regulation > phosphatidylinositol and inositol phosphate system > degradation > SAC phosphoinositide phosphatase activities > SAC-group-I phosphoinositide 3,5-phosphatase (7):
Misin01G460200, Misin02G451800, Misin07G208700, Misin08G286700, Misin13G001900, Misin18G061300, Misin19G076900

Multi-process regulation > phosphatidylinositol and inositol phosphate system > degradation > SAC phosphoinositide phosphatase activities > SAC-group-II  phosphoinositide 3-/4-phosphatase (5):
Misin08G163400 Misin07G358100 Misin01G382300 Misin02G380600 Misin09G113900

Multi-process regulation > phosphatidylinositol and inositol phosphate system > degradation > SAC phosphoinositide phosphatase activities > SAC-group-III phosphoinositide phosphatase (3):
- Misin07G555100
- Misin08G020200
- MisinT030500
